TCP11: predicted functional interactions
Reactome functional interaction network. Organism: Homo sapiens.

TCP11 has a predicted functional interaction (classifier score) with SPATA16 (0.88).